Organism: Candidatus Purcelliella pentastirinorum OLIH, genome GCF_003391335.1 (Gammaproteobacteria); 1 of 10 orthologous groups of one pathway present.

- MetK, S-adenosylmethionine synthetase (COG0192; EC 2.5.1.6): C9I82_RS00140 (WP_115955850.1, 381 aa)
Not found in this genome: ThrA (COG0460), MetA (COG1897), MetC (COG0626), MET2 (COG2021), MET17 (COG2873), MetE (COG0620), MetH1 (COG0646), MetH2 (COG1410), MetK2 (COG1812)

Pathway or system: Methionine biosynthesis.
